Carbohydrate-active enzymes of one genome, by CAZy family (locus or protein name [GenBank protein]).
Glycoside Hydrolases (GH) in 17 proteins; GlycosylTransferases (GT) in 52 proteins; Polysaccharide Lyases (PL) in 3 proteins; Carbohydrate Esterases (CE) in 4 proteins; Carbohydrate-Binding Modules (CBM) in 7 proteins

GH3
  HUE37_05975 [QOG78733.1]
GH5
  HUE37_08850 [QOG79237.1]
GH13
  HUE37_11410 [QOG79695.1]
GH19
  HUE37_14265 [QOG80204.1]
GH23
  HUE37_00230 [QOG77693.1]
GH23+CBM50+CBM50+CBM50+CBM50
  HUE37_09290 [QOG79317.1]
GH25
  HUE37_13475 [QOG80075.1]
GH73
  HUE37_01710 [QOG77967.1]
  HUE37_03720 [QOG78316.1]
GH73+CBM50
  HUE37_14130 [QOG80178.1]
GH104
  HUE37_11365 [QOG79686.1]
  HUE37_11355 [QOG79684.1]
GH163
  HUE37_11710 [QOG79750.1]
GH166
  HUE37_12405 [QOG79876.1]
GH171
  HUE37_06745 [QOG80316.1]
GH191
  HUE37_04685 [QOG78490.1]
GHnc
  HUE37_08995 [QOG79266.1]
GT2
  HUE37_13380 [QOG80057.1]
  HUE37_00190 [QOG77685.1]
  HUE37_13250 [QOG80032.1]
  HUE37_12230 [QOG79844.1]
  HUE37_04815 [QOG78515.1]
  HUE37_07655 [QOG79017.1]
  HUE37_01420 [QOG77912.1]
  HUE37_11700 [QOG79748.1]
  HUE37_04830 [QOG78518.1]
  HUE37_03240 [QOG78222.1]
  HUE37_13260 [QOG80034.1]
  HUE37_13935 [QOG80140.1]
  HUE37_04810 [QOG78514.1]
  HUE37_01085 [QOG77850.1]
  HUE37_08655 [QOG79204.1]
  HUE37_13345 [QOG80050.1]
  HUE37_13420 [QOG80065.1]
  HUE37_08865 [QOG79240.1]
  HUE37_13425 [QOG80066.1]
  HUE37_01430 [QOG77914.1]
  HUE37_04715 [QOG78496.1]
  HUE37_03245 [QOG78223.1]
  HUE37_05910 [QOG78721.1]
  HUE37_10625 [QOG79557.1]
GT4
  HUE37_13415 [QOG80064.1]
  HUE37_13265 [QOG80035.1]
  HUE37_13440 [QOG80069.1]
  HUE37_05970 (BshA) [QOG78732.1]
  HUE37_12395 (PelF) [QOG80360.1]
  HUE37_13370 [QOG80055.1]
  HUE37_13450 [QOG80071.1]
  HUE37_01435 [QOG77915.1]
  HUE37_13430 [QOG80067.1]
GT5
  HUE37_07700 (fragment) [QOG79026.1]
GT9
  HUE37_08615 [QOG79198.1]
GT19
  HUE37_11485 (LpxB) [QOG79708.1]
GT28
  HUE37_11880 (MurG) [QOG79780.1]
GT30
  HUE37_06980 [QOG78892.1]
GT51
  HUE37_09440 (MtgA) [QOG79344.1]
  HUE37_07735 [QOG79033.1]
  HUE37_12580 (PbpC) [QOG79901.1]
  HUE37_08895 [QOG79246.1]
GT119
  HUE37_11545 [QOG79719.1]
  HUE37_11875 [QOG79779.1]
GTnc
  HUE37_05590 [QOG78661.1]
  HUE37_13375 [QOG80056.1]
  HUE37_00865 [QOG77806.1]
  HUE37_08470 [QOG79170.1]
  HUE37_08845 [QOG79236.1]
  HUE37_04825 [QOG78517.1]
  HUE37_13360 [QOG80053.1]
  HUE37_01980 [QOG78013.1]
PL8
  HUE37_08680 [QOG79209.1]
PL9
  HUE37_12435 [QOG79881.1]
PLnc
  HUE37_00495 (fragment) [QOG77739.1]
CE4
  HUE37_12200 [QOG79839.1]
  HUE37_07030 [QOG78899.1]
CE11
  HUE37_01785 [QOG77979.1]
CE14
  HUE37_03130 (Bshb1) [QOG78206.1]
CBM32
  HUE37_12710 [QOG79927.1]
  HUE37_08605 [QOG79196.1]
CBM50+CBM50+CBM50
  HUE37_14535 [QOG80252.1]
CBM50+CBM50+CBM50+CBM50
  HUE37_04870 [QOG78526.1]
  HUE37_04875 [QOG78527.1]

Together, these records describe Flavobacterium columnare F9R75.